Betaine biosynthesis via choline pathway in Falsiruegeria litorea R37

Class: Amine and polyamine biosynthesis. Proteins placed by automatic annotation (unreviewed entries).

Sub-pathway: betaine aldehyde from choline (cytochrome c reductase route)
Step 1 of 1: choline dehydrogenase (EC 1.1.99.1). Genes: betA_1 (TRL7639_01358, A0A1Y5S441)
  choline + A = betaine aldehyde + AH2 [RHEA:17433]

Not placed at a step:
Other members. Genes: betI_4 (TRL7639_01356, A0A1Y5S3D0)
